Organism: Carica papaya
Source: MapMan bin assignment (PLAZA 5.0)

Component NDUFA1 (1):
Cpa.g.sc0.70

Component NDUFA13 (1):
Cpa.g.sc59.66

Component NDUFA6 (1):
Cpa.g.sc169.49

Component NDUFA7 (1):
Cpa.g.sc746.2

Component NDUFA8 (1):
Cpa.g.sc16.88

Component NDUFA9 (1):
Cpa.g.sc87.39

Component NDUFA12 (1):
Cpa.g.sc39.69

MapMan bin: Cellular respiration > oxidative phosphorylation > NADH dehydrogenase complex > non-core modules > alpha subcomplex
Identifier: 2.4.1.4.1
Parent bin: Cellular respiration > oxidative phosphorylation > NADH dehydrogenase complex > non-core modules
Child terms with annotated genes: Cellular respiration > oxidative phosphorylation > NADH dehydrogenase complex > non-core modules > alpha subcomplex > component NDUFA1 (1); Cellular respiration > oxidative phosphorylation > NADH dehydrogenase complex > non-core modules > alpha subcomplex > component NDUFA13 (1); Cellular respiration > oxidative phosphorylation > NADH dehydrogenase complex > non-core modules > alpha subcomplex > component NDUFA6 (1); Cellular respiration > oxidative phosphorylation > NADH dehydrogenase complex > non-core modules > alpha subcomplex > component NDUFA7 (1); Cellular respiration > oxidative phosphorylation > NADH dehydrogenase complex > non-core modules > alpha subcomplex > component NDUFA8 (1); Cellular respiration > oxidative phosphorylation > NADH dehydrogenase complex > non-core modules > alpha subcomplex > component NDUFA9 (1); Cellular respiration > oxidative phosphorylation > NADH dehydrogenase complex > non-core modules > alpha subcomplex > component NDUFA12 (1)
